Fatty acids biosynthesis in Alysiella filiformis DSM 16848

Genome GCF_020162295.1 (Betaproteobacteria); 12 of 15 orthologous groups present.

- AccA, Acetyl-CoA carboxylase alpha subunit (COG0825; EC 6.4.1.2): JF568_RS00710 (WP_097114745.1, 319 aa)
  hydrogencarbonate + acetyl-CoA + ATP = malonyl-CoA + ADP + phosphate + H(+)
- AccB, Biotin carboxyl carrier protein (COG0511): JF568_RS02290 (WP_097113583.1, 154 aa)
- AccC, Biotin carboxylase (COG0439; EC 6.3.4.14): JF568_RS05780 (WP_097114692.1, 392 aa)
  N(6)-biotinyl-L-lysyl-[protein] + hydrogencarbonate + ATP = N(6)-carboxybiotinyl-L-lysyl-[protein] + ADP + phosphate + H(+)
- AccD, Acetyl-CoA carboxylase beta subunit (COG0777; EC 6.4.1.2): JF568_RS01165 (WP_097114333.1, 288 aa)
  hydrogencarbonate + acetyl-CoA + ATP = malonyl-CoA + ADP + phosphate + H(+)
- FabD, Malonyl CoA-acyl carrier protein transacylase (COG0331; EC 2.3.1.39): JF568_RS09000 (WP_097114240.1, 308 aa)
  holo-[ACP] + malonyl-CoA = malonyl-[ACP] + CoA
- FabH, 3-oxoacyl-[acyl-carrier-protein] synthase III (COG0332; EC 2.3.1.41;EC 2.3.1.180): JF568_RS08105 (WP_097113980.1, 319 aa)
  a fatty acyl-[ACP] + malonyl-[ACP] + H(+) = a 3-oxoacyl-[ACP] + holo-[ACP] + CO2; malonyl-[ACP] + acetyl-CoA + H(+) = 3-oxobutanoyl-[ACP] + CO2 + CoA
- FabG, 3-oxoacyl-[acyl-carrier-protein] reductase (COG1028; EC 1.1.1.100): JF568_RS00255 (WP_097113276.1, 258 aa), JF568_RS00275 (WP_097113128.1, 250 aa), JF568_RS08835 (WP_097114268.1, 248 aa)
  a (3R)-hydroxyacyl-[ACP] + NADP(+) = a 3-oxoacyl-[ACP] + NADPH + H(+)
- FabA, 3-hydroxymyristoyl/3-hydroxydecanoyl-[acyl carrier protein] dehydratase (COG0764; EC 4.2.1.59): JF568_RS06885 (WP_097115125.1, 149 aa)
  a (3R)-hydroxyacyl-[ACP] = a (2E)-enoyl-[ACP] + H2O
- FabI, Enoyl-[acyl-carrier-protein] reductase (COG0623; EC 1.3.1.9): JF568_RS10220 (WP_097113373.1, 263 aa)
  a 2,3-saturated acyl-[ACP] + NAD(+) = a (2E)-enoyl-[ACP] + NADH + H(+)
- FabB, 3-oxoacyl-[acyl-carrier-protein] synthase (COG0304; EC 2.3.1.41): JF568_RS04505 (WP_097113955.1, 415 aa)
  a fatty acyl-[ACP] + malonyl-[ACP] + H(+) = a 3-oxoacyl-[ACP] + holo-[ACP] + CO2
- CaiA, Acyl-CoA dehydrogenase (COG1960; EC 1.3.99.-): JF568_RS00405 (WP_097113105.1, 367 aa), JF568_RS02195 (WP_097113669.1, 463 aa)
- AcpP, Acyl carrier protein (COG0236): JF568_RS04500 (WP_097113898.1, 78 aa), JF568_RS05495 (WP_097114400.1, 76 aa)
Not found in this genome: PaaJ (COG0183), FadB (COG1250), CaiD (COG1024)
